Transport in Dechloromonas denitrificans ATCC BAA 841
Subsystem of EMBL GEMs Dechloromonas denitrificans ATCC BAA 841, a genome-scale metabolic model of Dechloromonas denitrificans ATCC BAA 841. It holds 50 reactions and 43 genes.
The model file names no subsystems; reactions are grouped by the subsystem or pathway that their identifiers have in BiGG, VMH, KEGG or MetaCyc, so a group may be only a fragment of its pathway.

1. 2 Phosphoglycolate transport inout via proton symport
   H+ [extracellular space] + 2-Phosphoglycolate [extracellular space] <=> 2-Phosphoglycolate [cytosol] + H+ [cytosol]

2. 4-hydroxy-L-threonine transport
   4-Hydroxy-L-threonine [extracellular space] <=> 4-Hydroxy-L-threonine [periplasm]
   Genes: WP_066884967.1

3. L-aspartate transport via ABC system, EC 3.6.3.21
   ATP [cytosol] + H2O [cytosol] + L-Aspartate [extracellular space] => ADP [cytosol] + L-Aspartate [cytosol] + H+ [cytosol] + Phosphate [cytosol]
   Genes: WP_066880009.1 and WP_066882875.1 and WP_066882876.1 and WP_066882877.1

4. L aspartate reversible transport via proton symport
   L-Aspartate [extracellular space] + H+ [extracellular space] <=> L-Aspartate [cytosol] + H+ [cytosol]
   Genes: WP_066882866.1

5. Cadminum transport out via antiport
   Cadmium [cytosol] + H+ [extracellular space] + Potassium [extracellular space] => H+ [cytosol] + Potassium [cytosol] + Cadmium [extracellular space]
   Genes: WP_066881275.1

6. Chromate transport out via proton antiport
   H+ [extracellular space] + Chromate [cytosol] => H+ [cytosol] + Chromate [extracellular space]
   Genes: WP_066882657.1

7. Copper export via ATPase, EC 3.6.3.4
   ATP [cytosol] + Cu2+ [cytosol] + H2O [cytosol] => ADP [cytosol] + H+ [cytosol] + Phosphate [cytosol] + Cu2+ [extracellular space]
   Genes: WP_066880088.1 or WP_066880268.1

8. L cystine transport via ABC system
   ATP [cytosol] + H2O [cytosol] + L-Cystathionine [extracellular space] => ADP [cytosol] + L-Cystathionine [cytosol] + H+ [cytosol] + Phosphate [cytosol]

9. D-alanine transport via proton symport
   D-Alanine [extracellular space] + H+ [extracellular space] <=> D-Alanine [cytosol] + H+ [cytosol]
   Genes: WP_066880547.1

10. D-serine transport via proton symport
   H+ [extracellular space] + D-Serine [extracellular space] <=> H+ [cytosol] + D-Serine [cytosol]
   Genes: WP_066880547.1

11. Formate transport in via proton symport
   Formate [extracellular space] + H+ [extracellular space] => Formate [cytosol] + H+ [cytosol]
   Genes: WP_066879975.1

12. D-fructose transport via PEP:Pyr PTS
   Phosphoenolpyruvate [cytosol] + D-Fructose [extracellular space] => D-Fructose 1-phosphate [cytosol] + Pyruvate [cytosol]
   Genes: WP_066885712.1 or (WP_066885712.1 and WP_066885884.1 and WP_066885887.1)

13. D-fructose transport in via proton symport (periplasm)
   D-Fructose [periplasm] + H+ [periplasm] => D-Fructose [cytosol] + H+ [cytosol]
   Genes: WP_066879766.1

14. Fumarate reversible transport via symport
   Fumarate [extracellular space] + H+ [extracellular space] <=> Fumarate [cytosol] + H+ [cytosol]
   Genes: WP_066882866.1 or WP_088179015.1

15. D galactose transport in via proton symport
   D-Galactose [extracellular space] + H+ [extracellular space] => D-Galactose [cytosol] + H+ [cytosol]

16. D-galacturonate transport via proton symport, reversible
   D-Galacturonate [extracellular space] + H+ [extracellular space] <=> D-Galacturonate [cytosol] + H+ [cytosol]

17. L-glutamate transport via ABC system, EC 3.6.3.21
   ATP [cytosol] + H2O [cytosol] + L-Glutamate [extracellular space] => ADP [cytosol] + L-Glutamate [cytosol] + H+ [cytosol] + Phosphate [cytosol]
   Genes: (WP_066881836.1 and WP_066882939.1) or (WP_066880009.1 and WP_066882875.1 and WP_066882876.1 and WP_066882877.1)

18. L glutamate transport via proton symport  reversible
   L-Glutamate [extracellular space] + H+ [extracellular space] <=> L-Glutamate [cytosol] + H+ [cytosol]
   Genes: WP_066882866.1

19. Na+/glutamate symport
   L-Glutamate [extracellular space] + Sodium [extracellular space] => L-Glutamate [cytosol] + Sodium [cytosol]
   Genes: WP_066882866.1

20. H2CO3TP
   Carbonic acid [extracellular space] <=> Carbonic acid [cytosol]

21. Hexadecanoate transport via proton symport
   H+ [extracellular space] + Hexadecanoate (n-C16:0) [extracellular space] => H+ [cytosol] + Hexadecanoate (n-C16:0) [cytosol]
   Genes: WP_066882408.1

22. Hexadecanoate transport via proton symport
   H+ [periplasm] + Hexadecanoate (n-C16:0) [periplasm] => H+ [cytosol] + Hexadecanoate (n-C16:0) [cytosol]
   Genes: WP_066882408.1 or WP_066883632.1

23. Hexanesulfonate transport via ABC system
   ATP [cytosol] + H2O [cytosol] + Hexanesulfonate [extracellular space] => ADP [cytosol] + H+ [cytosol] + Phosphate [cytosol] + Hexanesulfonate [cytosol]

24. Ydroxyphenylacetate transport in via proton symporter
   H+ [extracellular space] + 4-Hydroxyphenylacetate [extracellular space] <=> H+ [cytosol] + 4-Hydroxyphenylacetate [cytosol]
   Genes: WP_066886366.1

25. Indoleacetaldehyde transport  extracellular
   Indole 3 acetaldehyde [cytosol] <=> Indole 3 acetaldehyde [extracellular space]

26. L malate reversible transport via proton symport
   H+ [extracellular space] + L-Malate [extracellular space] <=> H+ [cytosol] + L-Malate [cytosol]
   Genes: WP_066882866.1 or WP_088179015.1

27. Malate transport via diffusion (periplasm to cytosol)
   H+ [periplasm] + L-Malate [periplasm] <=> H+ [cytosol] + L-Malate [cytosol]

28. MAN6P transport inout via proton symport
   H+ [extracellular space] + D-Mannose 6-phosphate [extracellular space] <=> H+ [cytosol] + D-Mannose 6-phosphate [cytosol]

29. Magnesium transport in/out via permease (no H+)
   Magnesium [extracellular space] => Magnesium [cytosol]
   Genes: WP_066880520.1 or WP_066882949.1 or WP_066885476.1

30. Nickel transport via ABC system, EC 3.6.3.24
   ATP [cytosol] + H2O [cytosol] + Nickel [extracellular space] => ADP [cytosol] + H+ [cytosol] + Nickel [cytosol] + Phosphate [cytosol]
   Genes: WP_066886691.1 or (WP_066886691.1 and WP_066886820.1)

31. Nitrate transport in via proton symport
   H+ [extracellular space] + Nitrate [extracellular space] => H+ [cytosol] + Nitrate [cytosol]
   Genes: WP_066879978.1

32. Octadecanoate transport via proton symport
   H+ [extracellular space] + Octadecanoate (n-C18:0) [extracellular space] => H+ [cytosol] + Octadecanoate (n-C18:0) [cytosol]
   Genes: WP_066882408.1

33. Octadecanoate transport via proton symport
   H+ [periplasm] + Octadecanoate (n-C18:0) [periplasm] => H+ [cytosol] + Octadecanoate (n-C18:0) [cytosol]

34. Octadecenoate transport via proton symport
   H+ [periplasm] + Octadecenoate (n-C18:1) [periplasm] => H+ [cytosol] + Octadecenoate (n-C18:1) [cytosol]

35. Pdima translocase
   Phthiocerol dimycocerosate A (Mtb) [cytosol] => Phthiocerol dimycocerosate A (Mtb) [extracellular space]

36. Phosphate transport via ABC system, EC 3.6.3.27
   ATP [cytosol] + H2O [cytosol] + Phosphate [extracellular space] => ADP [cytosol] + H+ [cytosol] + 2 Phosphate [cytosol]
   Genes: WP_066885251.1

37. Ferredoxin:NAD oxidoreductase ( 2 protons traslocation)
   3 H+ [cytosol] + NAD+ [cytosol] + Ferredoxin (reduced form 4:2) [cytosol] => NADH [cytosol] + 2 H+ [extracellular space] + Ferredoxin (oxidized form 4:2) [cytosol]
   Genes: WP_066881910.1 and WP_066881911.1 and WP_066886919.1 and WP_066886934.1 and WP_066887500.1 and WP_083518252.1

38. SKMt2
   H+ [extracellular space] + Shikimate [extracellular space] <=> H+ [cytosol] + Shikimate [cytosol]
   Genes: WP_066880864.1

39. Sulfate transport in via proton symport
   H+ [extracellular space] + Sulfate [extracellular space] => H+ [cytosol] + Sulfate [cytosol]
   Genes: WP_066879576.1 or WP_066881108.1

40. Sulfur diffusion
   Sulfur [extracellular space] <=> Sulfur [cytosol]
   Genes: none (spontaneous)

41. Sulfate transport via ABC system, EC 3.6.3.25
   ATP [cytosol] + H2O [cytosol] + Sulfate [extracellular space] => ADP [cytosol] + H+ [cytosol] + Phosphate [cytosol] + Sulfate [cytosol]
   Genes: WP_066879588.1

42. Tartrate/succinate antiporter
   Succinate [cytosol] + L-tartrate [extracellular space] <=> L-tartrate [cytosol] + Succinate [extracellular space]

43. Thymine transport inout via proton symport
   H+ [extracellular space] + Thymine [extracellular space] <=> H+ [cytosol] + Thymine [cytosol]

44. Thiosulfate transport via ABC system, EC 3.6.3.25
   ATP [cytosol] + H2O [cytosol] + Thiosulfate [extracellular space] => ADP [cytosol] + H+ [cytosol] + Phosphate [cytosol] + Thiosulfate [cytosol]
   Genes: WP_066879588.1

45. Tetradecanoate transport via proton symport
   H+ [extracellular space] + Tetradecanoate (n-C14:0) [extracellular space] => H+ [cytosol] + Tetradecanoate (n-C14:0) [cytosol]
   Genes: WP_066882408.1

46. Uracil transport in via proton symport
   H+ [extracellular space] + Uracil [extracellular space] => H+ [cytosol] + Uracil [cytosol]
   Genes: WP_066879543.1

47. Urate permease
   H+ [extracellular space] + Urate [extracellular space] <=> H+ [cytosol] + Urate [cytosol]

48. Zinc transport out via antiport
   Zinc [cytosol] + H+ [extracellular space] + Potassium [extracellular space] => H+ [cytosol] + Potassium [cytosol] + Zinc [extracellular space]
   Genes: WP_066881275.1

49. Cobalt transport via ABC system
   ATP [cytosol] + H2O [cytosol] + Co2+ [extracellular space] => ADP [cytosol] + Co2+ [cytosol] + H+ [cytosol] + Phosphate [cytosol]
   Genes: WP_066883910.1 and WP_066883912.1 and WP_066883914.1

50. Cobalt (Co+2) transport via diffusion (extracellular to cytoplasm)
   Co2+ [cytosol] <=> Co2+ [extracellular space]
   Genes: WP_066880520.1 or WP_066882949.1